Organism: Bos grunniens. Proteins placed by automatic annotation (unreviewed entries).

Sub-pathway: 5-aminolevulinate from glycine
Step 1 of 1: 5-aminolevulinate synthase (EC 2.3.1.37). Genes: ALAS1 (A0A8B9WRB7), ALAS2 (A0A8B9WVY0)
  succinyl-CoA + glycine + H(+) = 5-aminolevulinate + CO2 + CoA [RHEA:12921]

Sub-pathway: coproporphyrinogen-III from 5-aminolevulinate
Step 1 of 4: porphobilinogen synthase (EC 4.2.1.24). Genes: ALAD (A0A8B9WPL4)
  2 5-aminolevulinate = porphobilinogen + 2 H2O + H(+) [RHEA:24064]
Step 2 of 4: hydroxymethylbilane synthase (EC 2.5.1.61). Genes: HMBS (A0A8B9XXS6)
  4 porphobilinogen + H2O = hydroxymethylbilane + 4 NH4(+) [RHEA:13185]
Step 3 of 4: uroporphyrinogen-III synthase (EC 4.2.1.75). Genes: UROS (A0A8B9WWS5)
  hydroxymethylbilane = uroporphyrinogen III + H2O [RHEA:18965]
Step 4 of 4: uroporphyrinogen decarboxylase (EC 4.1.1.37). Genes: UROD (A0A8B9WBT3)
  uroporphyrinogen III + 4 H(+) = coproporphyrinogen III + 4 CO2 [RHEA:19865]
  uroporphyrinogen I + 4 H(+) = coproporphyrinogen I + 4 CO2 [RHEA:31239]

Sub-pathway: protoporphyrinogen-IX from coproporphyrinogen-III (O2 route)
Step 1 of 1: coproporphyrinogen oxidase (EC 1.3.3.3). Genes: CPOX (A0A8B9WDL9)
  coproporphyrinogen III + O2 + 2 H(+) = protoporphyrinogen IX + 2 CO2 + 2 H2O [RHEA:18257]

Sub-pathway: protoporphyrin-IX from protoporphyrinogen-IX
Step 1 of 1: protoporphyrinogen oxidase (EC 1.3.3.4). Genes: PPOX (A0A8C0A2U8)
  protoporphyrinogen IX + 3 O2 = protoporphyrin IX + 3 H2O2 [RHEA:25576]

Pathway: protoporphyrin-IX biosynthesis (porphyrin-containing compound metabolism) in Bos grunniens.
